CTP biosynthesis via salvage pathway in Halobacillus locisalis

Class: Pyrimidine metabolism. Proteins placed by automatic annotation (unreviewed entries).

Sub-pathway: CTP from cytidine
Step 1 of 3: uridine/cytidine kinase (EC 2.7.1.48). Genes: udk (H0266_01200, A0A838CNT4)
  cytidine + ATP = CMP + ADP + H(+) [RHEA:24674]
  uridine + ATP = UMP + ADP + H(+) [RHEA:16825]
